Oxidative phosphorylation - Xanthomonas axonopodis Xac29-1
KEGG pathway xao00190
Organism: Xanthomonas axonopodis Xac29-1 (Prokaryotes > Bacteria > other Gammaproteobacteria > Xanthomonas)
The steps and any description are KEGG's general ones. This genome's genes are matched to them by orthology.
Only part of this genome's gene assignments is listed here.
Class: Metabolism > Energy metabolism

[Reactions]
  Succinate + Quinone => Fumarate + Hydroquinone. Quinone + Succinate <=> Hydroquinone + Fumarate (R02164, EC 1.3.5.1). Catalysed by succinate dehydrogenase flavoprotein subunit: sdhA (XAC29_10500); succinate dehydrogenase iron-sulfur subunit: sdhB (XAC29_10510).
  Ubiquinone + NADH + H+ => Ubiquinol + NAD+. Ubiquinone + NADH + H+ + 4 H+ <=> Ubiquinol + NAD+ + 4 H+ (R11945, EC 7.1.1.2). Catalysed by NADH-quinone oxidoreductase subunit A: XAC29_13785; NADH-quinone oxidoreductase subunit B: XAC29_13780; NADH-quinone oxidoreductase subunit C: XAC29_13775; NADH-quinone oxidoreductase subunit D: XAC29_13770; NADH-quinone oxidoreductase subunit E: XAC29_13765; NADH-quinone oxidoreductase subunit F: XAC29_13760; NADH-quinone oxidoreductase subunit G: XAC29_13755; NADH-quinone oxidoreductase subunit H: XAC29_13750; NADH-quinone oxidoreductase subunit I: XAC29_13735, XAC29_13745; NADH-quinone oxidoreductase subunit J: XAC29_13725; NADH-quinone oxidoreductase subunit K: XAC29_13720; NADH-quinone oxidoreductase subunit L: XAC29_13715; NADH-quinone oxidoreductase subunit M: XAC29_13710; NADH-quinone oxidoreductase subunit N: XAC29_13705.

[Other genes on the map]
  XAC29_12465: ubiquinol cytochrome C oxidoreductase, iron-sulfur subunit [K00411; EC 7.1.1.8]
  XAC29_12460: ubiquinol cytochrome C oxidoreductase cytochrome B subunit [K00412]
  XAC29_11855: hypothetical protein [K00424; EC 7.1.1.7]
  XAC29_11845: cytochrome D ubiquinol oxidase subunit I [K00425; EC 7.1.1.7]
  XAC29_15165: quinol oxidase subunit I [K00425; EC 7.1.1.7]
  XAC29_18980: cyanide insensitive terminal oxidase [K00425; EC 7.1.1.7]
  XAC29_11850: cytochrome D ubiquinol oxidase subunit II [K00426; EC 7.1.1.7]
  XAC29_15160: quinol oxidase subunit II [K00426; EC 7.1.1.7]
  XAC29_18985: cyanide insensitive terminal oxidase [K00426; EC 7.1.1.7]
  XAC29_05265: polyphosphate kinase [K00937; EC 2.7.4.1]
  XAC29_17530: inorganic pyrophosphatase [K01507; EC 3.6.1.1]
  XAC29_18585: F0F1 ATP synthase subunit alpha [K02111; EC 7.1.2.2, 7.2.2.1]
  XAC29_18575: F0F1 ATP synthase subunit beta [K02112; EC 7.1.2.2, 7.2.2.1]
  XAC29_18590: F0F1 ATP synthase subunit delta [K02113]
  atpC (XAC29_18570): F-type H+-transporting ATPase subunit epsilon [K02114]
  XAC29_19710: protoheme IX farnesyltransferase [K02257; EC 2.5.1.141]
  XAC29_19715: hypothetical protein [K02259; EC 1.17.99.9]
  XAC29_19750: cytochrome C oxidase subunit I [K02274; EC 7.1.1.9]
  XAC29_19755: cytochrome C oxidase subunit II [K02275; EC 7.1.1.9]
  XAC29_19735: cytochrome C oxidase subunit III [K02276; EC 7.1.1.9]
  XAC29_06320: cytochrome O ubiquinol oxidase subunit II [K02297; EC 7.1.1.3]
  XAC29_06325: cytochrome O ubiquinol oxidase subunit I [K02298; EC 7.1.1.3]
  XAC29_19425: NADH dehydrogenase [K03885; EC 1.6.5.9]
  XAC29_04785: transcriptional regulator [K22468; EC 2.7.4.34]

[Modules complete in this genome]
  Cytochrome bd ubiquinol oxidase (M00153)
  NADH:quinone oxidoreductase, prokaryotes (M00144)
  Succinate dehydrogenase, prokaryotes (M00149)
  Cytochrome bc1 complex respiratory unit (M00151)
  Cytochrome c oxidase, prokaryotes (M00155)
  F-type ATPase, prokaryotes and chloroplasts (M00157)
